MapMan bin: External stimuli response > light > red/far red light > substrate adaptor of  phytochrome signalling SCF ubiquitin ligase (EID1)
Species: Zea mays
Database: MapMan bin assignment (PLAZA 5.0)
Identifier: 26.1.1.4
Parent bin: External stimuli response > light > red/far red light

Genes assigned to this bin (1):
- LOC100276883 (uncharacterized LOC100276883)
